AGORA2 Barnesiella intestinihominis ERR2230085: Purine catabolism
Organism: Barnesiella intestinihominis ERR2230085
8 reactions and 6 genes.

reaction | equation | compartment | EC | gene rule | PMID
5AIZCDC: 5aizc decarboxylase | 5-amino-1-(5-phospho-D-ribosyl)imidazole-4-carboxylate + H+ → 5-amino-1-(5-phospho-D-ribosyl)imidazole + CO2 | cytosol | 4.1.1.21 | (ERR2230085.contigs.RAST.CDS.1595 and unknown gene) or ERR2230085.contigs.RAST.CDS.1595 | -
NTD11: 5-Nucleotidase (IMP) | H2O + IMP → Inosine + phosphate | cytosol | 3.1.3.5, 3.1.3.99 | ERR2230085.contigs.RAST.CDS.1029 or ERR2230085.contigs.RAST.CDS.1028 | -
PUNP5: Purine-Nucleoside Phosphorylase (Inosine) | Inosine + phosphate ⇌ Hypoxanthine + alpha-D-Ribose 1-phosphate | cytosol | 2.4.2.1, 2.4.2.15 | ERR2230085.contigs.RAST.CDS.353 or ERR2230085.contigs.RAST.CDS.2136 | -
PUNP6: Purine-Nucleoside Phosphorylase (Deoxyinosine) | Deoxyinosine + phosphate ⇌ 2-Deoxy-D-ribose 1-phosphate + Hypoxanthine | cytosol | 2.4.2.1, 2.4.2.4 | ERR2230085.contigs.RAST.CDS.2136 or ERR2230085.contigs.RAST.CDS.353 | -
PUNP2: Purine-Nucleoside Phosphorylase (Deoxyadenosine) | 2-deoxyadenosine + phosphate ⇌ 2-Deoxy-D-ribose 1-phosphate + Adenine | cytosol | 2.4.2.1 | ERR2230085.contigs.RAST.CDS.353 or ERR2230085.contigs.RAST.CDS.2136 | -
PUNP4: Purine-Nucleoside Phosphorylase (Deoxyguanosine) | Deoxyguanosine + phosphate ⇌ 2-Deoxy-D-ribose 1-phosphate + Guanine | cytosol | 2.4.2.1, 2.4.2.4 | ERR2230085.contigs.RAST.CDS.2136 or ERR2230085.contigs.RAST.CDS.353 | -
PUNP3: Purine-Nucleoside Phosphorylase (Guanosine) | Guanosine + phosphate ⇌ Guanine + alpha-D-Ribose 1-phosphate | cytosol | 2.4.2.1, 2.4.2.15 | ERR2230085.contigs.RAST.CDS.2136 or ERR2230085.contigs.RAST.CDS.353 | -
XPPTr: Xanthine phosphoribosyltransferase, reversible | Diphosphate + Xanthosine 5-phosphate ⇌ 5-Phospho-alpha-D-ribose 1-diphosphate + Xanthine | cytosol | 2.4.2.22, 2.4.2.8 | ERR2230085.contigs.RAST.CDS.593 | -